protein > synthesis > ribosomal protein > eukaryotic > 60S subunit > L28
Chlamydomonas reinhardtii, MapMan bin assignment (MapMan 3, JGI v5.5)

Identifier: 29.2.1.2.2.28
Parent bin: protein > synthesis > ribosomal protein > eukaryotic > 60S subunit

Genes assigned to this bin (1):
- CHLRE_11g467578v5 (uncharacterized protein)
